# Protein biosynthesis > aminoacyl-tRNA synthetase activities > glutamyl-tRNA-dependent amidotransferase complex > component GatA

Organism: Oryza sativa ssp. indica
Source: MapMan bin assignment (PLAZA 5.0)

Genes assigned to this bin (1):
- OsR498G0409363800.01

Identifier: 17.2.8.1
Parent bin: Protein biosynthesis > aminoacyl-tRNA synthetase activities > glutamyl-tRNA-dependent amidotransferase complex
